GMP biosynthesis in Pelotomaculum propionicicum

Class: Purine metabolism. Proteins placed by automatic annotation (unreviewed entries).

Sub-pathway: GMP from XMP (L-Gln route)
Step 1 of 1: GMP synthase (glutamine-hydrolyzing) (EC 6.3.5.2). Genes: guaA_2 (Pmgp_02025, A0A4Y7RPC9)
  XMP + L-glutamine + ATP + H2O = GMP + L-glutamate + AMP + diphosphate + 2 H(+) [RHEA:11680]
